# Alanine, aspartate and glutamate metabolism - Blautia pseudococcoides
KEGG pathway byl00250
Organism: Blautia pseudococcoides (Prokaryotes > Bacteria > Clostridia > Blautia)
Derived from the reference map by orthology, which does not show that the pathway is active here.
Class: Metabolism > Amino acid metabolism

Reactions:
* L-Glutamate <=> Ammonia + 2-Oxoglutarate. L-Glutamate + NAD+ + H2O <=> 2-Oxoglutarate + Ammonia + NADH + H+ (R00243, EC 1.4.1.3). Catalysed by glutamate dehydrogenase (NAD(P)+): A4V09_12840.
* L-Glutamate <=> Ammonia + 2-Oxoglutarate. L-Glutamate + NADP+ + H2O <=> 2-Oxoglutarate + Ammonia + NADPH + H+ (R00248, EC 1.4.1.13, 1.4.1.3, 1.4.1.4). Catalysed by glutamate dehydrogenase (NAD(P)+): A4V09_12840; glutamate dehydrogenase (NADP+): A4V09_12605; glutamate synthase (NADPH) large chain: A4V09_20070; glutamate synthase (NADPH) small chain: A4V09_07710, A4V09_20075.
* L-Glutamine + 2-Oxoglutarate => L-Glutamate. 2 L-Glutamate + NADP+ <=> L-Glutamine + 2-Oxoglutarate + NADPH + H+ (R00114, EC 1.4.1.13). Catalysed by glutamate synthase (NADPH) large chain: A4V09_20070; glutamate synthase (NADPH) small chain: A4V09_07710, A4V09_20075.
* L-Glutamate => L-Glutamine. ATP + L-Glutamate + Ammonia <=> ADP + Orthophosphate + L-Glutamine (R00253, EC 6.3.1.2). Catalysed by glutamine synthetase: A4V09_15430, A4V09_20050, A4V09_20150, A4V09_21605.
* L-Glutamine => Ammonia + L-Glutamate. L-Glutamine + H2O <=> L-Glutamate + Ammonia (R00256, EC 3.5.1.2, 6.3.5.5). Catalysed by glutaminase: A4V09_10325; carbamoyl-phosphate synthase large subunit: A4V09_02550, A4V09_04650, A4V09_17295; carbamoyl-phosphate synthase small subunit: A4V09_02545.
* L-Glutamine => Carbamoyl phosphate. 2 ATP + L-Glutamine + HCO3- + H2O <=> 2 ADP + Orthophosphate + L-Glutamate + Carbamoyl phosphate (R00575, EC 6.3.5.5). Catalysed by carbamoyl-phosphate synthase large subunit: A4V09_02550, A4V09_04650, A4V09_17295; carbamoyl-phosphate synthase small subunit: A4V09_02545.
* L-Glutamine => D-Glucosamine 6-phosphate. L-Glutamine + D-Fructose 6-phosphate <=> L-Glutamate + D-Glucosamine 6-phosphate (R00768, EC 2.6.1.16). Catalysed by glutamine---fructose-6-phosphate transaminase (isomerizing): A4V09_13590.
* L-Glutamine => 5-Phosphoribosylamine. 5-Phosphoribosylamine + Diphosphate + L-Glutamate <=> L-Glutamine + 5-Phospho-alpha-D-ribose 1-diphosphate + H2O (R01072, EC 2.4.2.14). Catalysed by amidophosphoribosyltransferase: A4V09_13070, A4V09_20045.
* L-Alanine <=> Pyruvate. L-Alanine + 2-Oxoglutarate <=> Pyruvate + L-Glutamate (R00258, EC 2.6.1.2). Catalysed by alanine-synthesizing transaminase: A4V09_02850.
* Pyruvate => L-Alanine. L-Alanine + NAD+ + H2O <=> Pyruvate + Ammonia + NADH + H+ (R00396, EC 1.4.1.1). Catalysed by alanine dehydrogenase: A4V09_01680.
* L-Aspartate <=> Oxaloacetate. L-Aspartate + 2-Oxoglutarate <=> Oxaloacetate + L-Glutamate (R00355, EC 2.6.1.1). Catalysed by aspartate aminotransferase: A4V09_23090.
* L-Aspartate => Oxaloacetate. L-Aspartate + H2O + Oxygen <=> Oxaloacetate + Ammonia + Hydrogen peroxide (R00357, EC 1.4.3.16). Catalysed by L-aspartate oxidase: A4V09_00390.
* L-Aspartate => L-Asparagine. ATP + L-Aspartate + Ammonia <=> AMP + Diphosphate + L-Asparagine (R00483, EC 6.3.1.1). Catalysed by aspartate--ammonia ligase: A4V09_16260.
* L-Asparagine => L-Aspartate. L-Asparagine + H2O <=> L-Aspartate + Ammonia (R00485, EC 3.5.1.1). Catalysed by L-asparaginase: A4V09_17405.
* L-Aspartate => Fumarate. L-Aspartate <=> Fumarate + Ammonia (R00490, EC 4.3.1.1). Catalysed by aspartate ammonia-lyase: aspA (A4V09_09265), A4V09_11745, A4V09_11760.
* L-Aspartate <=> L-Asparagine. ATP + L-Aspartate + L-Glutamine + H2O <=> AMP + Diphosphate + L-Asparagine + L-Glutamate (R00578, EC 6.3.5.4). Catalysed by asparagine synthase (glutamine-hydrolysing): A4V09_01485.
* L-Aspartate => N6-(1,2-Dicarboxyethyl)-AMP. GTP + IMP + L-Aspartate <=> GDP + Orthophosphate + N6-(1,2-Dicarboxyethyl)-AMP (R01135, EC 6.3.4.4). Catalysed by adenylosuccinate synthase: A4V09_14690.
* N6-(1,2-Dicarboxyethyl)-AMP => Fumarate. N6-(1,2-Dicarboxyethyl)-AMP <=> Fumarate + AMP (R01083, EC 4.3.2.2). Catalysed by adenylosuccinate lyase: A4V09_14710.
* L-Aspartate => N-Carbamoyl-L-aspartate. Carbamoyl phosphate + L-Aspartate <=> Orthophosphate + N-Carbamoyl-L-aspartate (R01397, EC 2.1.3.2). Catalysed by aspartate carbamoyltransferase catalytic subunit: A4V09_04875; aspartate carbamoyltransferase regulatory subunit: A4V09_04880.
* L-Aspartate => N-(L-Arginino)succinate. ATP + L-Citrulline + L-Aspartate <=> AMP + Diphosphate + N-(L-Arginino)succinate (R01954, EC 6.3.4.5). Catalysed by argininosuccinate synthase: A4V09_13475.
* N-(L-Arginino)succinate => Fumarate. N-(L-Arginino)succinate <=> Fumarate + L-Arginine (R01086, EC 4.3.2.1). Catalysed by argininosuccinate lyase: A4V09_04390.
